Phytic acid biosynthesis (lipid-independent)

Organism: Eragrostis curvula
Source: Plant Reactome R-ECU-1119434; GO: obsolete myo-inositol hexakisphosphate biosynthetic process, lipid-independent (GO:0033548)

Inferred computationally, by protein orthology, from the curated rice pathway; names of forms and residue numbers follow that pathway's proteins.

Part of: Phytic acid biosynthesis

Steps, following the curated links (steps without a link are placed after those that make their inputs):

(1) Conversion of InsP3 into InsP4
Reaction: I(3,4,6)P3 + ATP -> I(3,4,5,6)P4 + ADP
Location: cytosol
Enzyme or catalyst: ITPK, inositol-1,3,4-trisphosphate 5-kinase activity (EC 2.7.1.159)
Where:
  I(3,4,6)P3 = 1D-myo-inositol 3,4,6-trisphosphate
  I(3,4,5,6)P4 = 1D-myo-inositol 3,4,5,6-tetrakisphosphate(8-)
  ITPK = any of EJB05_23146, EJB05_07451, EJB05_04773, Homologues of ITPK4, EJB05_42324
  Homologues of ITPK4 = any of EJB05_21733, EJB05_21734
Leads to: step 2

(2) Conversion of InsP4 into InsP5
Reaction: I(3,4,5,6)P4 + ATP -> I(1,3,4,5,6)P5 + ADP
Location: cytosol
Enzyme or catalyst: ITPK, inositol-3,4,5,6-tetrakisphosphate 1-kinase activity (EC 2.7.1.134)
Where:
  I(1,3,4,5,6)P5 = myo-inositol 1,3,4,5,6-pentakisphosphate(10-)
Leads to: step 3

(3) Conversion of InsP5 to phytate
Reaction: I(1,3,4,5,6)P5 + ATP -> IP6 + ADP
Location: cytosol
Enzyme or catalyst: EJB05_21502, inositol-1,2,3,4,6-pentakisphosphate 5-kinase activity (EC 2.7.1.140)
Where:
  IP6 = myo-inositol hexakisphosphate(12-)

(4) Conversion of Glu-6P into Inositol-3P
Reaction: Glc6P -> I3P
Location: cytosol
Enzyme or catalyst: EJB05_07726, inositol-3-phosphate synthase activity (EC 5.5.1.4)
Where:
  Glc6P = D-glucopyranose 6-phosphate
  I3P = 1D-myo-inositol 3-phosphate
Leads to: step 5

(5) Conversion of Inositol-3P into InsP2
Reaction: I3P + ATP -> I(3,4)P2 + ADP
Location: cytosol
Enzyme or catalyst: Homologues of 2-PGK, obsolete 2-phosphoglycerate kinase activity (EC 2.7.2)
Where:
  I(3,4)P2 = 1D-myo-inositol 3,4-bisphosphate
  Homologues of 2-PGK = any of EJB05_19180, EJB05_19181, EJB05_46807

(6) Conversion of Inositol-3P into Myo-Inositol
Reaction: I3P + H2O -> Ins + Pi
Location: cytosol
Enzyme or catalyst: Homologues of IMP-1, inositol monophosphate 1-phosphatase activity (EC 3.1.3.25)
Where:
  Ins = myo-inositol
  Homologues of IMP-1 = any of EJB05_05827, EJB05_05836

Genes (13): EJB05_04773, EJB05_05827, EJB05_05836, EJB05_07451, EJB05_07726, EJB05_19180, EJB05_19181, EJB05_21502, EJB05_21733, EJB05_21734, EJB05_23146, EJB05_42324, EJB05_46807